# DNA replication - Nocardiopsis flavescens
KEGG pathway nfe03030
Organism: Nocardiopsis flavescens (Prokaryotes > Bacteria > Actinomycetota > Nocardiopsis)
Projected from a reference pathway through KEGG orthologs, so not all of it need apply to this organism.
Only part of this genome's gene assignments is listed here.
Class: Genetic Information Processing > Replication and repair

Genes:
* dnaB (HUT17_05465): replicative DNA helicase [K02314; EC 5.6.2.3]
* dnaB (HUT17_05540): replicative DNA helicase [K02314; EC 5.6.2.3]
* dnaN (HUT17_00010): DNA polymerase III subunit beta [K02338; EC 2.7.7.7]
* dnaN (HUT17_00605): DNA polymerase III subunit beta [K02338; EC 2.7.7.7]
